XMP biosynthesis via de novo pathway in Megasphaera cerevisiae DSM 20462

Class: Purine metabolism. Proteins placed by automatic annotation (unreviewed entries).

Sub-pathway: XMP from IMP
Step 1 of 1: IMP dehydrogenase (EC 1.1.1.205). Genes: guaB (AB840_07860, A0A0J6WSG6)
  IMP + NAD(+) + H2O = XMP + NADH + H(+) [RHEA:11708]
